A KEGG organism pathway
Organism: Candidatus Annandia pinicola (Prokaryotes > Bacteria > Enterobacteria > Annandia)
Genes are placed on KEGG's reference pathway by orthology. The organism may not use every step.
Only part of this genome's gene assignments is listed here.

Reaction sequence 1:
Step 1: Phosphoenolpyruvate + D-Erythrose 4-phosphate => 2-Dehydro-3-deoxy-D-arabino-heptonate 7-phosphate. Phosphoenolpyruvate + D-Erythrose 4-phosphate + H2O <=> 2-Dehydro-3-deoxy-D-arabino-heptonate 7-phosphate + Orthophosphate (R01826, EC 2.5.1.54). Catalysed by 3-deoxy-7-phosphoheptulonate synthase: aroF (GFK87_00217).
Step 2: 2-Dehydro-3-deoxy-D-arabino-heptonate 7-phosphate => 3-Dehydroquinate. 2-Dehydro-3-deoxy-D-arabino-heptonate 7-phosphate <=> 3-Dehydroquinate + Orthophosphate (R03083, EC 4.2.3.4). Catalysed by 3-dehydroquinate synthase: aroB (GFK87_00021).
Step 3: 3-Dehydroquinate <=> 3-Dehydroshikimate. 3-Dehydroquinate <=> 3-Dehydroshikimate + H2O (R03084, EC 4.2.1.10). Catalysed by 3-dehydroquinate dehydratase II: aroQ (GFK87_00038).
Step 4: 3-Dehydroshikimate <=> Shikimate. Shikimate + NADP+ <=> 3-Dehydroshikimate + NADPH + H+ (R02413, EC 1.1.1.25). Catalysed by shikimate dehydrogenase: aroE (GFK87_00270).
Step 5: Shikimate => Shikimate 3-phosphate. ATP + Shikimate <=> ADP + Shikimate 3-phosphate (R02412, EC 2.7.1.71). Catalysed by shikimate kinase: aroL (GFK87_00153).
Step 6: Shikimate 3-phosphate <=> 5-O-(1-Carboxyvinyl)-3-phosphoshikimate. Phosphoenolpyruvate + Shikimate 3-phosphate <=> Orthophosphate + 5-O-(1-Carboxyvinyl)-3-phosphoshikimate (R03460, EC 2.5.1.19). Catalysed by 3-phosphoshikimate 1-carboxyvinyltransferase: aroA (GFK87_00233).
Step 7: 5-O-(1-Carboxyvinyl)-3-phosphoshikimate => Chorismate. 5-O-(1-Carboxyvinyl)-3-phosphoshikimate <=> Chorismate + Orthophosphate (R01714, EC 4.2.3.5). Catalysed by chorismate synthase: aroC (GFK87_00064).

Reaction sequence 2:
Step 1: Chorismate => Anthranilate. Chorismate + Ammonia <=> Anthranilate + Pyruvate + H2O (R00985, EC 4.1.3.27). Catalysed by anthranilate synthase component I: trpE (GFK87_00179); anthranilate synthase component II: trpG (GFK87_00180). Alternatively: Chorismate + L-Glutamine <=> Anthranilate + Pyruvate + L-Glutamate (R00986, EC 4.1.3.27). Catalysed by anthranilate synthase component I: trpE; anthranilate synthase component II: trpG.
Step 2: Anthranilate <=> N-(5-Phospho-D-ribosyl)anthranilate. N-(5-Phospho-D-ribosyl)anthranilate + Diphosphate <=> Anthranilate + 5-Phospho-alpha-D-ribose 1-diphosphate (R01073, EC 2.4.2.18). Catalysed by anthranilate phosphoribosyltransferase: trpD (GFK87_00181).
Step 3: N-(5-Phospho-D-ribosyl)anthranilate <=> 1-(2-Carboxyphenylamino)-1-deoxy-D-ribulose 5-phosphate (R03509, EC 5.3.1.24). Catalysed by indole-3-glycerol phosphate synthase / phosphoribosylanthranilate isomerase: trpC (GFK87_00182).
Step 4: 1-(2-Carboxyphenylamino)-1-deoxy-D-ribulose 5-phosphate <=> Indoleglycerol phosphate. 1-(2-Carboxyphenylamino)-1-deoxy-D-ribulose 5-phosphate <=> Indoleglycerol phosphate + CO2 + H2O (R03508, EC 4.1.1.48). Catalysed by indole-3-glycerol phosphate synthase / phosphoribosylanthranilate isomerase: trpC.
Step 5: Indoleglycerol phosphate <=> L-Tryptophan. L-Serine + Indoleglycerol phosphate <=> L-Tryptophan + D-Glyceraldehyde 3-phosphate + H2O (R02722, EC 4.2.1.20). Catalysed by tryptophan synthase alpha chain: trpA (GFK87_00184); tryptophan synthase beta chain: trpB (GFK87_00183).

Reaction sequence 3 (genes listed for only part of it):
Step 1: Chorismate <=> Prephenate (R01715, EC 5.4.99.5). Catalysed by chorismate mutase / prephenate dehydratase: pheA (GFK87_00219); chorismate mutase / prephenate dehydrogenase: tyrA (GFK87_00218).
Step 2: Prephenate => Phenylpyruvate. Prephenate <=> Phenylpyruvate + H2O + CO2 (R01373, EC 4.2.1.51). Catalysed by chorismate mutase / prephenate dehydratase: pheA.
Step 3: Phenylpyruvate <=> L-Phenylalanine. Reaction R00694.

Further reactions:
  Prephenate <=> 3-(4-Hydroxyphenyl)pyruvate. Prephenate + NAD+ <=> 3-(4-Hydroxyphenyl)pyruvate + CO2 + NADH + H+ (R01728, EC 1.3.1.12). Catalysed by chorismate mutase / prephenate dehydrogenase: tyrA.
  L-Arogenate => L-Phenylalanine. L-Arogenate <=> L-Phenylalanine + H2O + CO2 (R00691, EC 4.2.1.51). Catalysed by chorismate mutase / prephenate dehydratase: pheA.
  Indoleglycerol phosphate <=> Indole. Indoleglycerol phosphate <=> Indole + D-Glyceraldehyde 3-phosphate (R02340, EC 4.2.1.20). Catalysed by tryptophan synthase alpha chain: trpA; tryptophan synthase beta chain: trpB.
  Indole => L-Tryptophan. L-Serine + Indole <=> L-Tryptophan + H2O (R00674, EC 4.2.1.20). Catalysed by tryptophan synthase alpha chain: trpA; tryptophan synthase beta chain: trpB.

This pathway is Phenylalanine, tyrosine and tryptophan biosynthesis - Candidatus Annandia pinicola.
KEGG pathway apin00400
Class: Metabolism > Amino acid metabolism

Modules complete in this genome:
  Shikimate pathway, phosphoenolpyruvate + erythrose-4P => chorismate (M00022)
  Tryptophan biosynthesis, chorismate => tryptophan (M00023)
